Glycine and Serine Metabolism in Maribacter stanieri DSM 19891
Subsystem of EMBL GEMs Maribacter stanieri DSM 19891, a genome-scale metabolic model of Maribacter stanieri DSM 19891. It holds 8 reactions and 12 genes.
The model file names no subsystems; reactions are grouped by the subsystem or pathway that their identifiers have in BiGG, VMH, KEGG or MetaCyc, so a group may be only a fragment of its pathway.

reaction | equation | compartment | EC | gene rule | PMID
D-serine dehydrogenase | Nicotinamide adenine dinucleotide phosphate + D-Serine <=> 2-Aminomalonate semialdehyde + H+ + Nicotinamide adenine dinucleotide phosphate - reduced | cytosol | - | BM296_RS02615 | -
L-serine dehydrogenase | Nicotinamide adenine dinucleotide phosphate + L-Serine <=> 2-Aminomalonate semialdehyde + H+ + Nicotinamide adenine dinucleotide phosphate - reduced | cytosol | 1.1.1.276 | BM296_RS02615 | -
Glycine hydroxymethyltransferase, reversible | L-Serine + 5,6,7,8-Tetrahydrofolate <=> Glycine + H2O + 5,10-Methylenetetrahydrofolate | cytosol | 2.1.2.1 | glyA | -
Glycine C-acetyltransferase | Acetyl-CoA + Glycine <=> L-2-Amino-3-oxobutanoate + Coenzyme A | cytosol | 2.3.1.37 | BM296_RS14930 or BM296_RS02145 or kbl | -
Glycerate kinase | ATP + (R)-Glycerate => D-Glycerate 2-phosphate + ADP + H+ | cytosol | 2.7.1.31 | BM296_RS04995 | -
Phosphoglycerate dehydrogenase | 3-Phospho-D-glycerate + Nicotinamide adenine dinucleotide => 3-Phosphohydroxypyruvate + H+ + Nicotinamide adenine dinucleotide - reduced | cytosol | 1.1.1.95 | BM296_RS05320 or BM296_RS05550 or serA or BM296_RS16290 | -
Phosphoserine transaminase | 3-Phosphohydroxypyruvate + L-Glutamate => 2-Oxoglutarate + O-Phospho-L-serine | cytosol | 2.6.1.52 | serC | -
L-serine deaminase | L-Serine => Ammonium + Pyruvate | cytosol | 4.3.1.19 | BM296_RS14695 | -

Genes: BM296_RS02615, glyA, BM296_RS14930, BM296_RS02145, kbl, BM296_RS04995, BM296_RS05320, BM296_RS05550, serA, BM296_RS16290, serC, BM296_RS14695